MapMan bin: Cell cycle organisation > cell cycle control > cyclin-dependent regulation > cyclin activities > cyclin (SDS)
Species: Erigeron canadensis
Database: MapMan bin assignment (PLAZA 5.0)
Identifier: 13.1.1.1.11
Parent bin: Cell cycle organisation > cell cycle control > cyclin-dependent regulation > cyclin activities

Genes assigned to this bin (1):
- ECA234G1246
